One subsystem of 2686092.3 (emmamglass/ProbioticsAndWomensHealth), a genome-scale metabolic model of Halobacillus ihumii: 5 reactions and 8 genes.
The model file names no subsystems; reactions are grouped by the subsystem or pathway that their identifiers have in BiGG, VMH, KEGG or MetaCyc, so a group may be only a fragment of its pathway.
The model names genes by KEGG entries, such as vbr:A6E01_08230. These are probably homologs, not this organism's own genes.

1. S-Adenosyl-L-Methionine:Malonyl-Coa O-Methyltransferase, EC 2.1.1.197
   S-Adenosyl-L-methionine + Malonyl-CoA ⇌ Malonyl-CoA methyl ester + S-Adenosyl-homocysteine  (cytosol)
   Genes: vbr:A6E01_08230 or ipo:Ilyop_0229 or kpd:CW740_09975

2. 7,8-Diaminononanoate:carbon-dioxide cyclo-ligase, EC 6.3.3.3
   7-8-Diaminononanoate + ATP + CO2 → Dethiobiotin + ADP + Phosphate + 3 H+  (cytosol)
   Genes: sgl:SG1466

3. Pimelyl-[Acyl-Carrier Protein] Methyl Ester Hydrolase, EC 3.1.1.85
   O-[S-(6-methoxycarbonylhexanoyl)pantetheine-4'-phosphoryl]-L-serine(1-) residue + H2O ⇌ 7-Hydroxy-7-oxoheptanoyl-[acyl-carrier protein] + Methanol  (cytosol)
   Genes: fpz:LA55_986 or gsu:GSU2628

4. Biotin:CoA ligase (AMP-forming), EC 6.2.1.11, 6.3.4.10, 6.3.4.11
   BIOT + ATP → Biotinyl-5-AMP + PPi  (cytosol)
   Genes: hmn:HM131_10660 or wci:WS105_0555

5. Biotinyl-5'-AMP:apo-[carboxylase] ligase (AMP-forming), EC 6.3.4.10, 6.3.4.11, 6.3.4.15
   Apo-[carboxylase] + Biotinyl-5-AMP ⇌ AMP + 2 H+ + Holo-[carboxylase]  (cytosol)
   Genes: hmn:HM131_10660 or wci:WS105_0555

Subsystem: Biotin metabolism